Metabolic network rhea_NEIMB of Neisseria meningitidis serogroup B (strain ATCC BAA-335 / MC58): one group of reactions.

- phosphoglycerate mutase (2,3-diphosphoglycerate-dependent): (2R)-2-phosphoglycerate <=> (2R)-3-phosphoglycerate [generic compartment 1]. Genes: NMB1604
- phosphoglucomutase (alpha-D-glucose-1,6-bisphosphate-dependent): alpha-D-glucose 6-phosphate <=> alpha-D-glucose 1-phosphate [generic compartment 1]. Genes: NMB0790
- tRNA pseudouridine(38-40) synthase: uridine(38/39/40) in tRNA <=> pseudouridine(38/39/40) in tRNA [generic compartment 1]. Genes: NMB2036
- 23S rRNA pseudouridine(1911/1915/1917) synthase: uridine(1911/1915/1917) in 23S rRNA <=> pseudouridine(1911/1915/1917) in 23S rRNA [generic compartment 1]. Genes: NMB0704
- tRNA pseudouridine(55) synthase: uridine(55) in tRNA <=> pseudouridine(55) in tRNA [generic compartment 1]. Genes: NMB1374
- phosphoglucosamine mutase: alpha-D-glucosamine 6-phosphate <=> alpha-D-glucosamine 1-phosphate [generic compartment 1]. Genes: NMB1690
- glutamate-1-semialdehyde 2,1-aminomutase: (S)-4-amino-5-oxopentanoate <=> 5-aminolevulinate [generic compartment 1]. Genes: NMB1864

Group: Isomerases: intramolecular transferases (EC 5.4)
